DNA damage response > mismatch repair (MMR)
Vanilla planifolia, MapMan bin assignment (PLAZA 5.0)

Identifier: 14.7
Parent bin: DNA damage response
Child terms with annotated genes: DNA damage response > mismatch repair (MMR) > MSH2-x mismatch repair heterodimer components (4); DNA damage response > mismatch repair (MMR) > MLH1-PMS1 heterodimer (2)

DNA damage response > mismatch repair (MMR) > MSH2-x mismatch repair heterodimer components (4):
HPP92_003629 HPP92_020859 HPP92_026957 HPP92_026958

DNA damage response > mismatch repair (MMR) > MLH1-PMS1 heterodimer (2):
HPP92_004622 HPP92_011379
